GDP-alpha-D-mannose biosynthesis in Oryza nivara

Class: Nucleotide-sugar biosynthesis. Proteins placed by automatic annotation (unreviewed entries).

Sub-pathway: alpha-D-mannose 1-phosphate from D-fructose 6-phosphate
Step 1 of 2: mannose-6-phosphate isomerase (EC 5.3.1.8). Genes: ONIVA01G01980 (A0A0E0FFP5), ONIVA09G07890 (A0A0E0IIT4), ONIVA11G21870 (A0A0E0J531)
  D-mannose 6-phosphate = D-fructose 6-phosphate [RHEA:12356]
Step 2 of 2: phosphomannomutase (EC 5.4.2.8). Genes: ONIVA04G28900 (A0A0E0H7S6)
  alpha-D-mannose 1-phosphate = D-mannose 6-phosphate [RHEA:11140]

Not placed at a step:
Other members. Genes: ONIVA01G42070 (A0A0E0FVP9), ONIVA03G13130 (A0A0E0GKF3), ONIVA08G07520 (A0A0E0I8U6)
